GMP biosynthesis in Acinetobacter variabilis

Class: Purine metabolism. Proteins placed by automatic annotation (unreviewed entries).

Sub-pathway: GMP from XMP (L-Gln route)
Step 1 of 1: GMP synthase (glutamine-hydrolyzing) (EC 6.3.5.2). Genes: guaA (F969_00512, N8VKN3)
  XMP + L-glutamine + ATP + H2O = GMP + L-glutamate + AMP + diphosphate + 2 H(+) [RHEA:11680]
